Pathway: beta-Lactam resistance - Qipengyuania soli
KEGG pathway qso01501
Organism: Qipengyuania soli (Prokaryotes > Bacteria > Alphaproteobacteria > Qipengyuania)
Genes are placed on KEGG's reference pathway by orthology. The organism may not use every step.
Class: Human Diseases > Drug resistance: antimicrobial

Interactions and regulation (reference wiring, genes placed by orthology)
  IRL76_11650 [penP] inhibits beta-Lactam antibiotics.
  beta-Lactam antibiotics inhibits IRL76_06190 [mrcA]/IRL76_10640 [mrcA], mrdA, IRL76_02095 [ftsI] and the complex of IRL76_10985 [acrB]/IRL76_12465 [acrB] + IRL76_10980 [acrA]/IRL76_12470 [acrA] + IRL76_10965 [tolC]/IRL76_12895 [tolC].
  beta-Lactam antibiotics indirectly activates IRL76_07135 [ampG] and IRL76_11900 [oppA].
  beta-Lactam antibiotics activates IRL76_06560 [blaR1].
  IRL76_06560 [blaR1] inhibits IRL76_06565 [blaI].
  IRL76_06565 [blaI] represses expression of IRL76_11650 [penP].
  IRL76_11900 [oppA] indirectly activates nagZ.
  nagZ indirectly inhibits IRL76_06565 [blaI].
  IRL76_07135 [ampG] indirectly activates nagZ.
  bla inhibits beta-Lactam antibiotics.

Genes
  IRL76_07135: MFS transporter [K08218]
  nagZ (IRL76_01905): beta-N-acetylhexosaminidase [K01207; EC 3.2.1.52]
  IRL76_11900: peptide ABC transporter substrate-binding protein [K15580]
  IRL76_06560: hypothetical protein [K02172]
  IRL76_06565: BlaI/MecI/CopY family transcriptional regulator [K02171]
  IRL76_11650: serine hydrolase [K17836; EC 3.5.2.6]
  IRL76_10980: efflux RND transporter periplasmic adaptor subunit [K03585]
  IRL76_12470: efflux RND transporter periplasmic adaptor subunit [K03585]
  IRL76_10985: efflux RND transporter permease subunit [K18138]
  IRL76_12465: efflux RND transporter permease subunit [K18138]
  IRL76_10965: TolC family protein [K12340]
  IRL76_12895: TolC family outer membrane protein [K12340]
  IRL76_06190: transglycosylase domain-containing protein [K05366; EC 2.4.99.28, 3.4.16.4]
  IRL76_10640: PBP1A family penicillin-binding protein [K05366; EC 2.4.99.28, 3.4.16.4]
  mrdA (IRL76_05230): penicillin-binding protein 2 [K05515; EC 3.4.16.4]
  IRL76_02095: penicillin-binding protein 2 [K03587; EC 3.4.16.4]
  bla (IRL76_06620): subclass B3 metallo-beta-lactamase [K17837; EC 3.5.2.6]

Modules complete in this genome
  beta-Lactam resistance, Bla system (M00627)
